phaeogem Pelvetia canaliculata: icosapentaenoate biosynthesis III (8-desaturase, mammals)
Organism: Pelvetia canaliculata
4 reactions and 20 genes.

1. RXN-13441
   malonyl-CoA + α-linolenoyl-CoA + H+ => CO2 + (11Z,14Z,17Z)-3-oxoicosatrienoyl-CoA + CoA  (cytosol)
   Genes: (P_canaliculata_contig13938_5066_1) or (P_canaliculata_contig3186_13971_1 and P_canaliculata_contig768_21312_1) or (P_canaliculata_contig9274_23258_1) or (P_canaliculata_contig7251_20812_1) or (P_canaliculata_contig6007_19284_1) or (P_canaliculata_contig19821_9936_1) or (P_canaliculata_contig768_21312_1) or (P_canaliculata_contig42903_16384_1) or (P_canaliculata_contig3186_13971_1) or (P_canaliculata_contig6007_19284_1 and P_canaliculata_contig42903_16384_1) or (P_canaliculata_contig1382_4902_1) or (P_canaliculata_contig9274_23258_1 and P_canaliculata_contig1382_4902_1)

2. RXN-12994
   (11Z,14Z,17Z)-3-oxoicosatrienoyl-CoA + NAD(P)H + H+ => (3R,11Z,14Z,17Z)-3-hydroxyicosatrienoyl-CoA + NAD(P)+  (cytosol)
   Genes: (P_canaliculata_contig9001_22921_1) or (P_canaliculata_contig2441_11679_1) or (P_canaliculata_contig212_10535_1 and P_canaliculata_contig3982_15697_1)

3. RXN-13001
   (3R,11Z,14Z,17Z)-3-hydroxyicosatrienoyl-CoA => (2E,11Z,14Z,17Z)-icosatetraenoyl-CoA + H2O  (cytosol)
   Genes: (P_canaliculata_contig27371_12672_1) or (P_canaliculata_contig80_21722_1) or (P_canaliculata_contig17969_9103_1)

4. RXN-12997
   (2E,11Z,14Z,17Z)-icosatetraenoyl-CoA + NADH + H+ => (11Z,14Z,17Z)-icosatrienoyl-CoA + NAD+  (cytosol)
   Genes: (P_canaliculata_contig1799_9112_1 and P_canaliculata_contig19_9578_1) or (P_canaliculata_contig68_20231_1) or (P_canaliculata_contig15719_7124_1) or (P_canaliculata_contig19_9578_1)

Genes: P_canaliculata_contig9001_22921_1, P_canaliculata_contig2441_11679_1, P_canaliculata_contig212_10535_1, P_canaliculata_contig3982_15697_1, P_canaliculata_contig1799_9112_1, P_canaliculata_contig19_9578_1, P_canaliculata_contig68_20231_1, P_canaliculata_contig15719_7124_1, P_canaliculata_contig27371_12672_1, P_canaliculata_contig80_21722_1, P_canaliculata_contig17969_9103_1, P_canaliculata_contig13938_5066_1, P_canaliculata_contig3186_13971_1, P_canaliculata_contig768_21312_1, P_canaliculata_contig9274_23258_1, P_canaliculata_contig7251_20812_1, P_canaliculata_contig6007_19284_1, P_canaliculata_contig19821_9936_1, P_canaliculata_contig42903_16384_1, P_canaliculata_contig1382_4902_1